L-methionine biosynthesis via de novo pathway in Paraprevotella clara YIT 11840

Class: Amino-acid biosynthesis. Proteins placed by automatic annotation (unreviewed entries).

Sub-pathway: L-homoserine from L-aspartate
Step 1 of 3: aspartate kinase (EC 2.7.2.4). Genes: HMPREF9441_03223 (G5SV08)
  L-aspartate + ATP = 4-phospho-L-aspartate + ADP [RHEA:23776]
Step 1 of 3: aspartate kinase (EC 2.7.2.4); homoserine dehydrogenase (EC 1.1.1.3). Genes: HMPREF9441_01018 (G5SP23)
  L-aspartate + ATP = 4-phospho-L-aspartate + ADP [RHEA:23776]
  L-homoserine + NAD(+) = L-aspartate 4-semialdehyde + NADH + H(+) [RHEA:15757]
  L-homoserine + NADP(+) = L-aspartate 4-semialdehyde + NADPH + H(+) [RHEA:15761]
Step 2 of 3: aspartate-semialdehyde dehydrogenase (EC 1.2.1.11). Genes: asd (HMPREF9441_00432, G5SM59)
  L-aspartate 4-semialdehyde + phosphate + NADP(+) = 4-phospho-L-aspartate + NADPH + H(+) [RHEA:24284]

Sub-pathway: L-methionine from L-homocysteine (MetH route)
Step 1 of 1: methionine synthase (EC 2.1.1.13). Genes: HMPREF9441_01891 (G5SRA1)
  (6S)-5-methyl-5,6,7,8-tetrahydrofolate + L-homocysteine = (6S)-5,6,7,8-tetrahydrofolate + L-methionine [RHEA:11172]

Sub-pathway: O-acetyl-L-homoserine from L-homoserine
Step 1 of 1: homoserine O-acetyltransferase (EC 2.3.1.31). Genes: metAA (HMPREF9441_01044, G5SP49)
  L-homoserine + acetyl-CoA = O-acetyl-L-homoserine + CoA [RHEA:13701]
